Cnst
Organism: Rattus norvegicus (translated from human by orthology)
Evidence: text mining, prediction, high-throughput screens or automatic expansion of pathway diagrams; not curated as such by hand
Identifier: A0A8I5ZKG8

Text-mined or predicted regulation:
1. Esr1 regulates transcription of Cnst [HTRIdb, PAZAR, DoRothEA confidence D; PMID 18414489]
2. Foxa1 regulates transcription of Cnst [ENCODE-distal, PAZAR, DoRothEA confidence D; PMID 21572391]
3. Transcription factors without a cited paper, each regulates transcription of Cnst: A0A0G2K331, Foxk2, Nr2c2, Zfp318 [ReMap, DoRothEA confidence D]; A0A8I5ZMQ8, A6IHU9, E2f4, Egr1, Ets1, Fos, Tal1, Tfap2c, Zfp263 [PAZAR, DoRothEA confidence D]; A6IXY6, A6K7B1, A6KID6, Cebpb, Ep300, Hnf4g, Sp1 [ENCODE-distal]; Hnf4a [ENCODE-distal, PAZAR, DoRothEA confidence D]; Myc, Nrf1, Sin3a, Sp2 [ENCODE-proximal]